Pathway: O-Antigen nucleotide sugar biosynthesis - Staphylococcus caprae
KEGG pathway scar00541
Organism: Staphylococcus caprae (Prokaryotes > Bacteria > Bacilli > Staphylococcus)
Projected from a reference pathway through KEGG orthologs, so not all of it need apply to this organism.
Class: Metabolism > Glycan biosynthesis and metabolism

UDP-GalNAcA biosynthesis, UDP-GlcNAc => UDP-GalNAcA (module M01036, partly present)
Step 1: UDP-N-acetyl-alpha-D-glucosamine => UDP-N-acetyl-2-amino-2-deoxy-D-glucuronate. UDP-N-acetyl-alpha-D-glucosamine + 2 NAD+ + H2O <=> UDP-N-acetyl-2-amino-2-deoxy-D-glucuronate + 2 NADH + 2 H+ (R00421, EC 1.1.1.136). Catalysed by UDP-N-acetyl-D-glucosamine/UDP-N-acetyl-D-galactosamine dehydrogenase: DWB96_01440.
Step 2: UDP-N-acetyl-2-amino-2-deoxy-D-glucuronate <=> UDP-N-acetyl-D-galactosaminuronic acid. Reaction R08706. No gene is listed for this step.
Step 3: From the substrate of step 1: UDP-N-acetyl-alpha-D-glucosamine => UDP-N-acetyl-D-galactosamine. Reaction R00418. No gene is listed for this step.
Step 4: UDP-N-acetyl-D-galactosamine => UDP-N-acetyl-D-galactosaminuronic acid. UDP-N-acetyl-D-galactosamine + 2 NAD+ + H2O <=> UDP-N-acetyl-D-galactosaminuronic acid + 2 NADH + 2 H+ (R06894, EC 1.1.1.-). Catalysed by UDP-N-acetyl-D-glucosamine/UDP-N-acetyl-D-galactosamine dehydrogenase: DWB96_01440.

Further reactions
* UDP-N-acetyl-alpha-D-glucosamine => UDP-2-acetamido-4-dehydro-2,6-dideoxyglucose. UDP-N-acetyl-alpha-D-glucosamine <=> UDP-2-acetamido-4-dehydro-2,6-dideoxyglucose + H2O (R10266, EC 4.2.1.135). Catalysed by UDP-N-acetylglucosamine 4,6-dehydratase: DWB96_01405.
* UDP-N-acetyl-alpha-D-glucosamine <=> UDP-N-acetyl-D-mannosamine (R00420, EC 5.1.3.14). Catalysed by UDP-N-acetylglucosamine 2-epimerase (non-hydrolysing): DWB96_04120.
* D-Glucose 1-phosphate <=> UDP-glucose. UTP + D-Glucose 1-phosphate <=> Diphosphate + UDP-glucose (R00289, EC 2.7.7.9). Catalysed by UTP--glucose-1-phosphate uridylyltransferase: galU (DWB96_02355).
* N-Acetyl-alpha-D-glucosamine 1-phosphate => UDP-N-acetyl-alpha-D-glucosamine. UTP + N-Acetyl-alpha-D-glucosamine 1-phosphate <=> Diphosphate + UDP-N-acetyl-alpha-D-glucosamine (R00416, EC 2.7.7.23). Catalysed by bifunctional UDP-N-acetylglucosamine pyrophosphorylase / glucosamine-1-phosphate N-acetyltransferase: DWB96_12160.

Other genes on the map
* DWB96_02000: NAD-dependent epimerase/dehydratase family protein [K01784; EC 5.1.3.2]
* DWB96_01435: NAD-dependent epimerase [K08679; EC 5.1.3.6]
* DWB96_03950: mannose-6-phosphate isomerase [K01809; EC 5.3.1.8]
* manA (DWB96_01130): mannose-6-phosphate isomerase, class I [K01809; EC 5.3.1.8]
